16bestgem Pythium ultimum: L-lysine degradation V
Organism: Globisporangium ultimum
5 reactions and 9 genes.

reaction | equation | compartment | EC | gene rule | PMID
L-PIPECOLATE-OXIDASE-RXN: L-Pipecolate:oxygen 1,6-oxidoreductase | L-pipecolate + dioxygen → H+ + 1-piperideine 6-carboxylate + hydrogen peroxide | cytosol | - | PYU1_T012139 | -
RXN-14932 | (R)-2-hydroxyglutarate + an oxidized electron carrier → 2-oxoglutarate + a reduced two electron carrier | cytosol | - | (PYU1_T001598 and PYU1_T004738) or (PYU1_T010356) or (PYU1_T010613) | -
2-AMINOADIPATE-AMINOTRANSFERASE-RXN: 2-aminoadipate transaminase | L-2-aminoadipate + 2-oxoglutarate ⇌ L-glutamate + 2-oxoadipate | cytosol | - | (PYU1_T007877) or (PYU1_T003079) or (PYU1_T008713) or (PYU1_T008713 and PYU1_T007877) | -
RXN-8163 | D-lysine + H2O + dioxygen → 6-amino-2-oxohexanoate + ammonium + hydrogen peroxide | cytosol | - | PYU1_T011134 | -
RXN-8172: 6-Amino-2-oxohexanoate cyclation | H+ + 1-piperideine-2-carboxylate + H2O ⇌ 6-amino-2-oxohexanoate | cytosol | - | - | -

Genes: PYU1_T007877, PYU1_T003079, PYU1_T008713, PYU1_T012139, PYU1_T001598, PYU1_T004738, PYU1_T010356, PYU1_T010613, PYU1_T011134